# Arabinogalactan biosynthesis - Mycobacterium - Solitalea lacus
KEGG pathway slas00572
Organism: Solitalea lacus (Prokaryotes > Bacteria > Bacteroidota > Solitalea)
Projected from a reference pathway through KEGG orthologs, so not all of it need apply to this organism.
Class: Metabolism > Glycan biosynthesis and metabolism

Reactions:
* Rhamnosyl-N-acetyl-glucosaminyl-decaprenyl diphosphate + UDP-alpha-D-galactofuranose => Glycolipid 3. UDP-alpha-D-galactofuranose + Rhamnosyl-N-acetyl-glucosaminyl-decaprenyl diphosphate <=> UDP + Glycolipid 3 (R12078, EC 2.4.1.287). Catalysed by rhamnopyranosyl-N-acetylglucosaminyl-diphospho-decaprenol beta-1,3/1,4-galactofuranosyltransferase: L2B55_16285.
* Glycolipid 3 => Glycolipid 4. UDP-alpha-D-galactofuranose + Glycolipid 3 <=> UDP + Glycolipid 4 (R12079, EC 2.4.1.287). Catalysed by rhamnopyranosyl-N-acetylglucosaminyl-diphospho-decaprenol beta-1,3/1,4-galactofuranosyltransferase: L2B55_16285.
